# Pag.B13G000899.1.v3.1
Organism: Populus alba x Populus glandulosa

Ligands in cell-cell communication lists:
- Pag.A08G001710.7.v3.1: listed by PlantPhoneDB; from orthologs
- Pag.A08G001710.8.v3.1: listed by PlantPhoneDB; from orthologs
- Pag.B03G001442.1.v3.1: listed by PlantPhoneDB; from orthologs
- Pag.B08G001536.1.v3.1: listed by PlantPhoneDB; from orthologs
- Pag.B08G001616.7.v3.1: listed by PlantPhoneDB; from orthologs
- Pag.B08G001616.8.v3.1: listed by PlantPhoneDB; from orthologs
- Pag.B12G000217.4.v3.1: listed by PlantPhoneDB; from orthologs
- Pag.B17G000942.1.v3.1: listed by PlantPhoneDB; from orthologs
- Pag.B17G000942.2.v3.1: listed by PlantPhoneDB; from orthologs